Organism: Zea mays
Source: MapMan bin assignment (PLAZA 5.0)

Genes assigned to this bin (4):
- LOC100193397 (uncharacterized LOC100193397)
- LOC100281098 (kelch motif family protein)
- LOC100284020 (ring canal kelch)
- Zm00001eb006840

MapMan bin: Secondary metabolism > phenolics > p-coumaroyl-CoA biosynthesis > phenylalanine ammonia lyase activity > substrate adaptor of regulatory SCF ubiquitin ligase (SAGL1)
Identifier: 9.2.1.1.3
Parent bin: Secondary metabolism > phenolics > p-coumaroyl-CoA biosynthesis > phenylalanine ammonia lyase activity
